Organism: Secale cereale
Source: MapMan bin assignment (PLAZA 5.0)

Component eIF4E (1):
GWHGASIY035323

Component eIF4G (2):
GWHGASIY007810, GWHGASIY013883

MapMan bin: Protein biosynthesis > translation initiation > mRNA loading > eIF4F mRNA unwinding complex
Identifier: 17.4.2.3
Parent bin: Protein biosynthesis > translation initiation > mRNA loading
Child terms with annotated genes: Protein biosynthesis > translation initiation > mRNA loading > eIF4F mRNA unwinding complex > component eIF4E (1); Protein biosynthesis > translation initiation > mRNA loading > eIF4F mRNA unwinding complex > component eIF4G (2)
